A KEGG organism pathway
Organism: Castellaniella ginsengisoli (Prokaryotes > Bacteria > Betaproteobacteria > Castellaniella)
The steps and any description are KEGG's general ones. This genome's genes are matched to them by orthology.

Reaction sequence 1
(1) 3-Phospho-D-glycerate => 3-Phosphonooxypyruvate. 3-Phospho-D-glycerate + NAD+ <=> 3-Phosphonooxypyruvate + NADH + H+ (R01513, EC 1.1.1.95). Catalysed by D-3-phosphoglycerate dehydrogenase / 2-oxoglutarate reductase: serA (ABRZ00_08275).
(2) 3-Phosphonooxypyruvate => O-Phospho-L-serine. O-Phospho-L-serine + 2-Oxoglutarate <=> 3-Phosphonooxypyruvate + L-Glutamate (R04173, EC 2.6.1.52). Catalysed by phosphoserine aminotransferase: serC (ABRZ00_01060).
(3) O-Phospho-L-serine => L-Serine. O-Phospho-L-serine + H2O <=> L-Serine + Orthophosphate (R00582, EC 3.1.3.3). Catalysed by phosphoserine phosphatase: serB (ABRZ00_02290).

Reaction sequence 2 (genes listed for only part of it)
(1) Glycine => L-Serine. 5,10-Methylenetetrahydrofolate + Glycine + H2O <=> Tetrahydrofolate + L-Serine (R00945, EC 2.1.2.1). Catalysed by glycine hydroxymethyltransferase: glyA (ABRZ00_06780).
(2) L-Serine => Hydroxypyruvate. Reaction R00588. No gene is listed for this step.
(3) Hydroxypyruvate => D-Glycerate. D-Glycerate + NAD+ <=> Hydroxypyruvate + NADH + H+ (R01388, EC 1.1.1.29). Catalysed by glycerate dehydrogenase: ABRZ00_12000.
(4) D-Glycerate => 2-Phospho-D-glycerate. D-Glycerate + ATP <=> 2-Phospho-D-glycerate + ADP (R08572, EC 2.7.1.165). Catalysed by glycerate 2-kinase: ABRZ00_05095.
(5) 2-Phospho-D-glycerate <=> Phosphoenolpyruvate. 2-Phospho-D-glycerate <=> Phosphoenolpyruvate + H2O (R00658, EC 4.2.1.11). Catalysed by enolase 1/2/3: eno (ABRZ00_01760).
(6) Phosphoenolpyruvate => Oxaloacetate. Orthophosphate + Oxaloacetate <=> H2O + Phosphoenolpyruvate + CO2 (R00345, EC 4.1.1.31). Catalysed by phosphoenolpyruvate carboxylase: ppc (ABRZ00_03225).
(7) Oxaloacetate => (S)-Malate. (S)-Malate + NAD+ <=> Oxaloacetate + NADH + H+ (R00342, EC 1.1.1.37). Catalysed by malate dehydrogenase: ABRZ00_09575.
(8) (S)-Malate => L-Malyl-CoA. Reaction R01256. No gene is listed for this step.
(9) L-Malyl-CoA => Glyoxylate. Reaction R00473. No gene is listed for this step.
(10) Glyoxylate => Glycine. Reaction R00588. No gene is listed for this step.

Reaction sequence 3 (genes listed for only part of it)
(1) Formaldehyde => Glycerone. Reaction R01440. No gene is listed for this step.
(2) Glycerone => Glycerone phosphate. Reaction R01011. No gene is listed for this step.
(3) Glycerone phosphate <=> D-Fructose 1,6-bisphosphate. D-Fructose 1,6-bisphosphate <=> Glycerone phosphate + D-Glyceraldehyde 3-phosphate (R01068, EC 4.1.2.13). Catalysed by fructose-bisphosphate aldolase, class II: fba (ABRZ00_08850).
(4) D-Fructose 1,6-bisphosphate => D-Fructose 6-phosphate. D-Fructose 1,6-bisphosphate + H2O <=> D-Fructose 6-phosphate + Orthophosphate (R00762, EC 3.1.3.11). Catalysed by fructose-1,6-bisphosphatase I: ABRZ00_10370.

Further reactions
Acetate <=> Acetyl phosphate. ATP + Acetate <=> ADP + Acetyl phosphate (R00315, EC 2.7.2.1). Catalysed by acetate kinase: ABRZ00_09800.
Acetyl phosphate <=> Acetyl-CoA. Acetyl-CoA + Orthophosphate <=> CoA + Acetyl phosphate (R00230, EC 2.3.1.8). Catalysed by phosphate acetyltransferase: ABRZ00_09805.
Acetate <=> Acetyl-CoA. ATP + Acetate + CoA <=> AMP + Diphosphate + Acetyl-CoA (R00235, EC 6.2.1.1). Catalysed by acetyl-CoA synthetase: acs (ABRZ00_01820), ABRZ00_02655, acs (ABRZ00_13180).
(2R)-3-Sulfolactate => 3-Sulfopyruvate. (2R)-3-Sulfolactate + NAD+ <=> 3-Sulfopyruvate + NADH + H+ (R07136, EC 1.1.1.37). Catalysed by malate dehydrogenase: ABRZ00_09575.
L-Serine => 5,10-Methylenetetrahydromethanopterin. L-Serine + 5,6,7,8-Tetrahydromethanopterin <=> 5,10-Methylenetetrahydromethanopterin + Glycine + H2O (R09099, EC 2.1.2.1). Catalysed by glycine hydroxymethyltransferase: glyA.
2-Phospho-D-glycerate <=> 3-Phospho-D-glycerate (R01518, EC 5.4.2.11). Catalysed by 2,3-bisphosphoglycerate-dependent phosphoglycerate mutase: gpmA (ABRZ00_03655).
Pyruvate => Phosphoenolpyruvate. ATP + Pyruvate + H2O <=> AMP + Phosphoenolpyruvate + Orthophosphate (R00199, EC 2.7.9.2). Catalysed by pyruvate, water dikinase: ppsA (ABRZ00_12215).
S-(Hydroxymethyl)glutathione => S-Formylglutathione. S-(Hydroxymethyl)glutathione + NAD+ <=> S-Formylglutathione + NADH + H+ (R06983, EC 1.1.1.284). Catalysed by S-(hydroxymethyl)glutathione dehydrogenase / alcohol dehydrogenase: ABRZ00_08040.
S-Formylglutathione => Formate. S-Formylglutathione + H2O <=> Formate + Glutathione (R00527, EC 3.1.2.12). Catalysed by S-formylglutathione hydrolase: fghA (ABRZ00_08045).

Name of this pathway: Methane metabolism - Castellaniella ginsengisoli
KEGG pathway cgin00680
Class: Metabolism > Energy metabolism

Modules complete in this genome
Serine biosynthesis, glycerate-3P => serine (M00020)
